# One carbon pool by folate - Mycolicibacterium rufum
KEGG pathway mrf00670
Organism: Mycolicibacterium rufum (Prokaryotes > Bacteria > Actinomycetota > Mycolicibacterium)
Projected from a reference pathway through KEGG orthologs, so not all of it need apply to this organism.
Class: Metabolism > Metabolism of cofactors and vitamins

C1-unit interconversion, prokaryotes (module M00140, partly present)
(1) Tetrahydrofolate <=> 5,10-Methylenetetrahydrofolate. 5,10-Methylenetetrahydrofolate + Glycine + H2O <=> Tetrahydrofolate + L-Serine (R00945, EC 2.1.2.1). Catalysed by glycine hydroxymethyltransferase: MJO55_21060.
(2) 5,10-Methylenetetrahydrofolate <=> 5,10-Methenyltetrahydrofolate. 5,10-Methylenetetrahydrofolate + NADP+ <=> 5,10-Methenyltetrahydrofolate + NADPH (R01220, EC 1.5.1.5). Catalysed by methylenetetrahydrofolate dehydrogenase (NADP+) / methenyltetrahydrofolate cyclohydrolase: MJO55_06365.
(3) 5,10-Methenyltetrahydrofolate <=> 10-Formyltetrahydrofolate. 5,10-Methenyltetrahydrofolate + H2O <=> 10-Formyltetrahydrofolate + H+ (R01655, EC 3.5.4.9). Catalysed by methylenetetrahydrofolate dehydrogenase (NADP+) / methenyltetrahydrofolate cyclohydrolase: MJO55_06365.
(4) 10-Formyltetrahydrofolate <=> Tetrahydrofolate. Reaction R00943. No gene is listed for this step.

Further reactions
5-Methyltetrahydrofolate <=> Tetrahydrofolate. 5-Methyltetrahydrofolate + L-Homocysteine <=> Tetrahydrofolate + L-Methionine (R00946, EC 2.1.1.13). Catalysed by 5-methyltetrahydrofolate--homocysteine methyltransferase: metH (MJO55_15935).
Tetrahydrofolate <=> 5,10-Methylenetetrahydrofolate. [Protein]-S8-aminomethyldihydrolipoyllysine + Tetrahydrofolate <=> Dihydrolipoylprotein + 5,10-Methylenetetrahydrofolate + Ammonia (R04125, EC 2.1.2.10). Catalysed by glycine cleavage system T protein (aminomethyltransferase): gcvT (MJO55_16640).
5,10-Methylenetetrahydrofolate <=> Dihydrofolate. dUMP + 5,10-Methylenetetrahydrofolate <=> Dihydrofolate + dTMP (R02101, EC 2.1.1.45). Catalysed by thymidylate synthase: MJO55_10665.
Dihydrofolate <=> Tetrahydrofolate. Tetrahydrofolate + NAD+ <=> Dihydrofolate + NADH + H+ (R00936, EC 1.5.1.3). Catalysed by dihydrofolate reductase: MJO55_10670.
Dihydrofolate <=> Tetrahydrofolate. Tetrahydrofolate + NADP+ <=> Dihydrofolate + NADPH + H+ (R00939, EC 1.5.1.3). Catalysed by dihydrofolate reductase: MJO55_10670.
5,10-Methylenetetrahydrofolate <=> Tetrahydrofolate. 5,10-Methylenetetrahydrofolate + dUMP + NADPH + H+ <=> Tetrahydrofolate + dTMP + NADP+ (R06613, EC 2.1.1.148). Catalysed by thymidylate synthase (FAD): thyX (MJO55_10700).
5,10-Methenyltetrahydrofolate => Folinic acid. Folinic acid <=> 5,10-Methenyltetrahydrofolate + H2O (R02300, EC 2.1.2.10). Catalysed by glycine cleavage system T protein (aminomethyltransferase): gcvT.
Folinic acid => 5,10-Methenyltetrahydrofolate. ATP + Folinic acid + H+ <=> ADP + Orthophosphate + 5,10-Methenyltetrahydrofolate (R02301, EC 6.3.3.2). Catalysed by 5-formyltetrahydrofolate cyclo-ligase: MJO55_22040.
5,10-Methenyltetrahydrofolate => Tetrahydrofolate. 5'-Phosphoribosylglycinamide + 5,10-Methenyltetrahydrofolate + H2O <=> 5'-Phosphoribosyl-N-formylglycinamide + Tetrahydrofolate (R04326, EC 2.1.2.2). Catalysed by phosphoribosylglycinamide formyltransferase 1: purN (MJO55_22175).
10-Formyltetrahydrofolate => Tetrahydrofolate. 10-Formyltetrahydrofolate + H2O <=> Formate + Tetrahydrofolate (R00944, EC 3.5.1.10). Catalysed by formyltetrahydrofolate deformylase: purU (MJO55_05175).
10-Formyltetrahydrofolate => Tetrahydrofolate. L-Methionyl-tRNA + 10-Formyltetrahydrofolate <=> Tetrahydrofolate + N-Formylmethionyl-tRNA (R03940, EC 2.1.2.9). Catalysed by methionyl-tRNA formyltransferase: fmt (MJO55_12135).
10-Formyltetrahydrofolate <=> Tetrahydrofolate. 10-Formyltetrahydrofolate + 5'-Phosphoribosylglycinamide <=> Tetrahydrofolate + 5'-Phosphoribosyl-N-formylglycinamide (R04325, EC 2.1.2.2). Catalysed by phosphoribosylglycinamide formyltransferase 1: purN.
10-Formyltetrahydrofolate <=> Tetrahydrofolate. 10-Formyltetrahydrofolate + 1-(5'-Phosphoribosyl)-5-amino-4-imidazolecarboxamide <=> Tetrahydrofolate + 1-(5'-Phosphoribosyl)-5-formamido-4-imidazolecarboxamide (R04560, EC 2.1.2.3). Catalysed by phosphoribosylaminoimidazolecarboxamide formyltransferase / IMP cyclohydrolase: purH (MJO55_22170).
Folate => Tetrahydrofolate. Tetrahydrofolate + 2 NAD+ <=> Folate + 2 NADH + 2 H+ (R00937, EC 1.5.1.3). Catalysed by dihydrofolate reductase: MJO55_10670.
Folate => Tetrahydrofolate. Tetrahydrofolate + 2 NADP+ <=> Folate + 2 NADPH + 2 H+ (R00940, EC 1.5.1.3). Catalysed by dihydrofolate reductase: MJO55_10670.
Folate <=> Dihydrofolate. Dihydrofolate + NAD+ <=> Folate + NADH + H+ (R02235, EC 1.5.1.3). Catalysed by dihydrofolate reductase: MJO55_10670.
Folate <=> Dihydrofolate. Dihydrofolate + NADP+ <=> Folate + NADPH + H+ (R02236, EC 1.5.1.3). Catalysed by dihydrofolate reductase: MJO55_10670.

Modules complete in this genome
Tetrahydrofolate biosynthesis, GTP => THF (M00126)
Cysteine biosynthesis, homocysteine + serine => cysteine (M00338)
Betaine biosynthesis, choline => betaine (M00555)
Glycine cleavage system (M00621)
